Path2Models BMID000000140358: Nitrotoluene degradation
Organism: Xanthomonas campestris pv. vesicatoria (strain 85-10)
3 reactions and 1 gene.
The model assigns no subsystems; reactions are grouped by the KEGG pathway of their KEGG reaction, so a group may be only a fragment of its pathway. Arrows are two-way because the pipeline did not curate directions.

reaction | equation | compartment | EC | gene rule | PMID
R08042 | H2O + 2-hydroxylamino-4,6-dinitrotoluene + 2 NAD(+) <=> 2 H(+) + 2 NADH(2-) + 2,4,6-trinitrotoluene | intracellular | 1.-.-.- | XCV1417 | -
R08017 | 2 H(+) + 2 NADH(2-) + 2,4,6-trinitrotoluene <=> 4-hydroxylamino-2,6-dinitrotoluene + H2O + 2 NAD(+) | intracellular | 1.-.-.- | XCV1417 | -
R08014 | 2 H(+) + 2,4,6-trinitrotoluene + 2 NADPH <=> 4-hydroxylamino-2,6-dinitrotoluene + H2O + 2 NADP(+) | intracellular | 1.-.-.-, 1.7.1.- | XCV1417 | -